A KEGG organism pathway
Organism: Oscillibacter hominis (Prokaryotes > Bacteria > Clostridia > Oscillibacter)
Derived from the reference map by orthology, which does not show that the pathway is active here.
Only part of this genome's gene assignments is listed here.

[Genes]
  rplA (H8790_07785): large subunit ribosomal protein L1 [K02863]
  rplK (H8790_07790): large subunit ribosomal protein L11 [K02867]
  rplN (H8790_01350): large subunit ribosomal protein L14 [K02874]
  rplO (H8790_01395): large subunit ribosomal protein L15 [K02876]
  rplP (H8790_01335): large subunit ribosomal protein L16 [K02878]
  rplQ (H8790_01450): large subunit ribosomal protein L17 [K02879]
  rplR (H8790_01380): large subunit ribosomal protein L18 [K02881]
  rplT (H8790_07025): large subunit ribosomal protein L20 [K02887]
  rplU (H8790_03510): large subunit ribosomal protein L21 [K02888]
  rplV (H8790_01325): large subunit ribosomal protein L22 [K02890]
  rplW (H8790_01310): large subunit ribosomal protein L23 [K02892]
  rpmA (H8790_03500): large subunit ribosomal protein L27 [K02899]
  rpmC (H8790_01340): large subunit ribosomal protein L29 [K02904]
  rplC (H8790_01300): large subunit ribosomal protein L3 [K02906]
  rpmD (H8790_01390): large subunit ribosomal protein L30 [K02907]
  rpmE (H8790_05550): large subunit ribosomal protein L31 [K02909]
  rpmF (H8790_05785): large subunit ribosomal protein L32 [K02911]
  rpmG (H8790_07805): large subunit ribosomal protein L33 [K02913]
  rpmH (H8790_12165): large subunit ribosomal protein L34 [K02914]
  rpmI (H8790_07030): large subunit ribosomal protein L35 [K02916]
  rpmJ (H8790_01425): large subunit ribosomal protein L36 [K02919]
  rplE (H8790_01360): large subunit ribosomal protein L5 [K02931]
  rplL (H8790_07775): large subunit ribosomal protein L7/L12 [K02935]
  rpsK (H8790_01435): small subunit ribosomal protein S11 [K02948]
  rpsL (H8790_01615): small subunit ribosomal protein S12 [K02950]
  rpsM (H8790_01430): small subunit ribosomal protein S13 [K02952]
  rpsO (H8790_12460): small subunit ribosomal protein S15 [K02956]
  rpsP (H8790_07185): small subunit ribosomal protein S16 [K02959]
  rpsQ (H8790_01345): small subunit ribosomal protein S17 [K02961]
  rpsS (H8790_01320): small subunit ribosomal protein S19 [K02965]
  rpsB (H8790_06405): small subunit ribosomal protein S2 [K02967]
  rpsC (H8790_01330): small subunit ribosomal protein S3 [K02982]
  rpsD (H8790_01440): small subunit ribosomal protein S4 [K02986]
  rpsE (H8790_01385): small subunit ribosomal protein S5 [K02988]
  rpsG (H8790_01620): small subunit ribosomal protein S7 [K02992]
  rpsH (H8790_01370): small subunit ribosomal protein S8 [K02994]
  rpsI (H8790_00175): small subunit ribosomal protein S9 [K02996]

This pathway is Ribosome - Oscillibacter hominis.
KEGG pathway ohi03010
Class: Genetic Information Processing > Translation
